L-tryptophan degradation via kynurenine pathway in Paracoccus haeundaensis

Class: Amino-acid degradation. Proteins placed by automatic annotation (unreviewed entries).

Sub-pathway: L-kynurenine from L-tryptophan
Step 1 of 2: tryptophan 2,3-dioxygenase (EC 1.13.11.11). Genes: kynA (FHD67_13485, A0A5C4R4R0)
  L-tryptophan + O2 = N-formyl-L-kynurenine [RHEA:24536]
